# 29929.t000040 targets (part 2 of 2)

Organism: Ricinus communis
Source: PlantRegMap
Method: promoter motif matches that lie in conserved elements or pass the FunTFBS conservation filter

Targets with a motif in a conserved element, continued:
29724.t000009, 29724.t000012, 29724.t000019, 29726.t000001, 29726.t000005, 29726.t000006, 29726.t000014, 29726.t000018, 29726.t000028, 29726.t000030, 29726.t000056, 29726.t000066, 29726.t000067, 29726.t000096, 29726.t000098, 29726.t000100, 29726.t000142, 29726.t000173, 29726.t000189, 29726.t000215, 29726.t000220, 29727.t000010, 29727.t000017, 29728.t000042, 29729.t000018,
29729.t000022, 29729.t000068, 29729.t000070, 29732.t000008, 29732.t000014, 29732.t000016, 29732.t000019, 29733.t000008, 29733.t000020, 29733.t000022, 29733.t000027, 29733.t000029, 29736.t000003, 29736.t000007, 29736.t000009, 29736.t000010, 29736.t000072, 29736.t000088, 29736.t000091, 29736.t000094, 29736.t000110, 29737.t000019, 29737.t000021, 29737.t000025, 29737.t000032,
29737.t000047, 29737.t000062, 29737.t000065, 29738.t000014, 29738.t000037, 29738.t000038, 29738.t000051, 29739.t000004, 29739.t000006, 29739.t000018, 29739.t000035, 29739.t000046, 29739.t000049, 29739.t000052, 29739.t000068, 29739.t000079, 29739.t000093, 29739.t000095, 29739.t000097, 29739.t000127, 29739.t000167, 29739.t000206, 29739.t000211, 29740.t000009, 29742.t000016,
29742.t000045, 29742.t000047, 29742.t000059, 29745.t000010, 29748.t000011, 29748.t000014, 29751.t000034, 29751.t000063, 29751.t000072, 29751.t000080, 29751.t000086, 29751.t000094, 29751.t000097, 29751.t000113, 29751.t000115, 29755.t000005, 29755.t000013, 29757.t000008, 29757.t000028, 29757.t000041, 29758.t000008, 29759.t000004, 29759.t000006, 29760.t000008, 29761.t000015,
29765.t000027, 29765.t000030, 29765.t000031, 29766.t000003, 29769.t000008, 29770.t000007, 29772.t000002, 29773.t000002, 29773.t000012, 29776.t000006, 29780.t000002, 29780.t000044, 29780.t000047, 29780.t000048, 29780.t000053, 29780.t000058, 29780.t000076, 29780.t000079, 29780.t000080, 29780.t000081, 29780.t000085, 29782.t000002, 29784.t000004, 29785.t000016, 29785.t000022,
29785.t000044, 29788.t000014, 29790.t000001, 29790.t000037, 29790.t000040, 29791.t000018, 29791.t000022, 29791.t000024, 29792.t000002, 29792.t000031, 29794.t000022, 29794.t000025, 29794.t000041, 29794.t000044, 29794.t000047, 29794.t000065, 29794.t000093, 29794.t000105, 29794.t000163, 29794.t000175, 29794.t000183, 29799.t000025, 29801.t000013, 29801.t000026, 29801.t000044,
29801.t000049, 29801.t000055, 29801.t000066, 29801.t000073, 29801.t000075, 29801.t000084, 29801.t000109, 29801.t000111, 29801.t000127, 29801.t000134, 29801.t000152, 29801.t000160, 29801.t000181, 29804.t000027, 29804.t000031, 29805.t000022, 29805.t000065, 29805.t000080, 29806.t000037, 29806.t000043, 29806.t000052, 29807.t000004, 29807.t000012, 29811.t000001, 29813.t000007,
29813.t000025, 29813.t000053, 29813.t000079, 29813.t000095, 29815.t000011, 29816.t000004, 29816.t000015, 29816.t000021, 29818.t000022, 29820.t000019, 29820.t000042, 29820.t000047, 29820.t000048, 29820.t000050, 29822.t000050, 29822.t000104, 29822.t000133, 29822.t000143, 29822.t000146, 29822.t000171, 29822.t000180, 29822.t000189, 29823.t000003, 29823.t000007, 29825.t000001,
29825.t000010, 29825.t000016, 29825.t000020, 29826.t000012, 29826.t000022, 29826.t000023, 29826.t000026, 29827.t000003, 29827.t000013, 29827.t000067, 29827.t000146, 29828.t000008, 29830.t000072, 29831.t000001, 29835.t000001, 29835.t000003, 29835.t000005, 29835.t000007, 29835.t000008, 29835.t000034, 29836.t000002, 29836.t000012, 29836.t000024, 29838.t000009, 29838.t000045,
29838.t000066, 29840.t000023, 29841.t000004, 29841.t000010, 29841.t000039, 29841.t000043, 29841.t000062, 29841.t000075, 29841.t000110, 29841.t000147, 29841.t000160, 29842.t000028, 29842.t000033, 29842.t000061, 29842.t000084, 29842.t000086, 29842.t000092, 29842.t000180, 29842.t000198, 29842.t000200, 29843.t000005, 29844.t000020, 29844.t000027, 29844.t000051, 29844.t000060,
29844.t000074, 29844.t000077, 29844.t000132, 29844.t000156, 29844.t000158, 29844.t000170, 29844.t000197, 29844.t000199, 29844.t000206, 29846.t000004, 29847.t000005, 29848.t000009, 29848.t000012, 29848.t000013, 29848.t000019, 29848.t000020, 29848.t000046, 29848.t000061, 29848.t000062, 29848.t000098, 29848.t000110, 29848.t000124, 29848.t000149, 29848.t000177, 29848.t000185,
29848.t000227, 29848.t000233, 29848.t000258, 29851.t000006, 29851.t000017, 29851.t000018, 29851.t000026, 29851.t000029, 29851.t000101, 29851.t000119, 29851.t000120, 29851.t000122, 29851.t000140, 29852.t000009, 29852.t000016, 29854.t000016, 29854.t000025, 29854.t000031, 29854.t000047, 29863.t000001, 29863.t000005, 29863.t000015, 29863.t000066, 29864.t000015, 29864.t000028,
29864.t000036, 29864.t000055, 29864.t000073, 29866.t000008, 29867.t000001, 29868.t000003, 29869.t000033, 29869.t000050, 29869.t000052, 29869.t000056, 29872.t000010, 29872.t000014, 29872.t000017, 29872.t000018, 29872.t000021, 29873.t000005, 29877.t000016, 29880.t000002, 29883.t000015, 29883.t000034, 29883.t000076, 29883.t000100, 29884.t000007, 29889.t000030, 29889.t000039,
29889.t000059, 29889.t000085, 29889.t000117, 29889.t000130, 29889.t000142, 29889.t000143, 29889.t000153, 29889.t000170, 29890.t000001, 29900.t000017, 29900.t000039, 29900.t000050, 29900.t000070, 29900.t000089, 29901.t000006, 29901.t000007, 29901.t000017, 29903.t000001, 29904.t000010, 29904.t000011, 29904.t000015, 29904.t000039, 29904.t000057, 29904.t000063, 29904.t000070,
29904.t000111, 29904.t000112, 29904.t000157, 29904.t000169, 29907.t000021, 29908.t000004, 29908.t000015, 29908.t000053, 29908.t000083, 29908.t000097, 29908.t000101, 29908.t000108, 29908.t000172, 29908.t000176, 29908.t000208, 29908.t000236, 29908.t000245, 29908.t000257, 29908.t000264, 29908.t000268, 29908.t000283, 29910.t000011, 29910.t000033, 29910.t000048, 29910.t000049,
29912.t000014, 29912.t000030, 29912.t000044, 29912.t000049, 29912.t000103, 29912.t000113, 29912.t000119, 29912.t000122, 29912.t000136, 29912.t000137, 29912.t000141, 29912.t000151, 29912.t000152, 29912.t000168, 29912.t000180, 29912.t000198, 29912.t000205, 29912.t000208, 29912.t000211, 29912.t000222, 29912.t000225, 29912.t000263, 29912.t000276, 29912.t000277, 29912.t000306,
29912.t000307, 29913.t000007, 29915.t000002, 29915.t000004, 29916.t000002, 29916.t000020, 29916.t000030, 29917.t000008, 29917.t000011, 29917.t000035, 29917.t000046, 29917.t000055, 29917.t000085, 29923.t000009, 29923.t000018, 29923.t000026, 29923.t000042, 29923.t000054, 29927.t000011, 29927.t000036, 29929.t000040, 29929.t000062, 29929.t000063, 29929.t000075, 29929.t000106,
29929.t000108, 29929.t000111, 29929.t000113, 29929.t000115, 29929.t000116, 29929.t000119, 29929.t000140, 29929.t000141, 29929.t000189, 29929.t000209, 29929.t000213, 29929.t000222, 29929.t000239, 29929.t000242, 29929.t000272, 29929.t000282, 29930.t000003, 29932.t000010, 29932.t000022, 29933.t000039, 29933.t000057, 29933.t000085, 29934.t000001, 29937.t000011, 29940.t000006,
29943.t000012, 29948.t000023, 29948.t000033, 29949.t000003, 29949.t000004, 29950.t000006, 29950.t000011, 29950.t000014, 29950.t000019, 29950.t000026, 29950.t000035, 29950.t000036, 29950.t000049, 29950.t000057, 29951.t000003, 29953.t000018, 29953.t000019, 29956.t000006, 29957.t000005, 29957.t000006, 29957.t000015, 29957.t000028, 29966.t000003, 29968.t000015, 29968.t000019,
29968.t000028, 29969.t000005, 29969.t000012, 29970.t000002, 29970.t000012, 29970.t000013, 29970.t000016, 29970.t000023, 29970.t000047, 29970.t000065, 29974.t000002, 29974.t000005, 29977.t000003, 29980.t000001, 29981.t000005, 29981.t000009, 29981.t000010, 29981.t000014, 29981.t000019, 29981.t000023, 29981.t000024, 29983.t000019, 29983.t000024, 29983.t000025, 29983.t000028,
29983.t000049, 29983.t000084, 29983.t000094, 29983.t000097, 29983.t000106, 29983.t000107, 29983.t000132, 29983.t000136, 29983.t000143, 29983.t000167, 29983.t000181, 29983.t000207, 29986.t000012, 29986.t000059, 29986.t000067, 29986.t000082, 29989.t000010, 29990.t000001, 29991.t000018, 29991.t000020, 29991.t000039, 29991.t000042, 29992.t000039, 29993.t000005, 29993.t000015,
29993.t000032, 29993.t000041, 30000.t000017, 30004.t000013, 30005.t000043, 30005.t000048, 30005.t000050, 30005.t000056, 30008.t000009, 30008.t000015, 30008.t000026, 30010.t000025, 30010.t000031, 30015.t000002, 30017.t000002, 30020.t000005, 30020.t000012, 30024.t000015, 30024.t000029, 30024.t000031, 30025.t000002, 30025.t000004, 30025.t000009, 30025.t000016, 30026.t000009,
30026.t000044, 30026.t000047, 30027.t000001, 30027.t000005, 30027.t000017, 30027.t000030, 30028.t000002, 30032.t000012, 30039.t000014, 30039.t000016, 30040.t000002, 30040.t000013, 30042.t000019, 30048.t000013, 30051.t000006, 30053.t000003, 30054.t000039, 30054.t000041, 30054.t000044, 30055.t000002, 30055.t000008, 30055.t000012, 30055.t000077, 30055.t000089, 30058.t000001,
30058.t000002, 30059.t000016, 30063.t000012, 30063.t000052, 30064.t000024, 30065.t000009, 30066.t000019, 30066.t000030, 30068.t000042, 30068.t000047, 30068.t000059, 30068.t000077, 30068.t000086, 30068.t000092, 30068.t000098, 30068.t000125, 30068.t000134, 30068.t000152, 30068.t000155, 30068.t000157, 30072.t000010, 30072.t000019, 30072.t000020, 30072.t000024, 30072.t000052,
30072.t000060, 30073.t000009, 30073.t000020, 30073.t000047, 30073.t000050, 30073.t000056, 30073.t000058, 30073.t000067, 30073.t000092, 30073.t000104, 30073.t000108, 30073.t000116, 30074.t000021, 30074.t000022, 30074.t000036, 30074.t000058, 30075.t000003, 30075.t000036, 30075.t000052, 30076.t000014, 30076.t000035, 30076.t000086, 30076.t000104, 30076.t000123, 30076.t000138,
30076.t000187, 30076.t000196, 30076.t000212, 30076.t000223, 30076.t000255, 30076.t000262, 30076.t000263, 30078.t000017, 30078.t000021, 30078.t000054, 30078.t000075, 30078.t000076, 30078.t000077, 30078.t000079, 30078.t000080, 30078.t000091, 30078.t000112, 30078.t000122, 30078.t000124, 30078.t000125, 30078.t000140, 30078.t000147, 30084.t000012, 30086.t000012, 30090.t000010,
30091.t000001, 30093.t000001, 30093.t000010, 30093.t000015, 30098.t000030, 30099.t000054, 30099.t000055, 30099.t000110, 30099.t000111, 30101.t000014, 30110.t000022, 30111.t000032, 30113.t000022, 30114.t000007, 30115.t000021, 30115.t000064, 30115.t000070, 30115.t000081, 30116.t000008, 30119.t000005, 30122.t000017, 30128.t000006, 30128.t000007, 30128.t000010, 30128.t000041,
30128.t000042, 30128.t000046, 30128.t000057, 30128.t000071, 30128.t000074, 30128.t000096, 30128.t000156, 30128.t000161, 30128.t000182, 30128.t000192, 30128.t000193, 30128.t000210, 30128.t000234, 30128.t000241, 30128.t000283, 30128.t000322, 30128.t000333, 30128.t000339, 30128.t000361, 30128.t000372, 30128.t000388, 30128.t000401, 30128.t000410, 30128.t000419, 30128.t000449,
30128.t000451, 30128.t000452, 30128.t000488, 30128.t000511, 30129.t000019, 30131.t000040, 30131.t000058, 30131.t000082, 30131.t000088, 30131.t000117, 30131.t000145, 30131.t000159, 30131.t000162, 30131.t000171, 30131.t000180, 30131.t000181, 30131.t000223, 30131.t000236, 30131.t000258, 30131.t000262, 30131.t000276, 30131.t000285, 30131.t000325, 30131.t000338, 30131.t000400,
30131.t000410, 30131.t000415, 30131.t000424, 30131.t000437, 30131.t000438, 30133.t000011, 30135.t000001, 30136.t000003, 30136.t000024, 30136.t000038, 30138.t000017, 30138.t000032, 30138.t000039, 30138.t000049, 30138.t000059, 30138.t000069, 30138.t000071, 30138.t000078, 30138.t000081, 30138.t000088, 30138.t000096, 30138.t000109, 30138.t000121, 30138.t000155, 30138.t000159,
30138.t000204, 30138.t000239, 30138.t000256, 30142.t000004, 30142.t000008, 30143.t000001, 30143.t000010, 30143.t000018, 30143.t000033, 30143.t000054, 30143.t000061, 30146.t000008, 30146.t000068, 30146.t000093, 30146.t000096, 30146.t000112, 30146.t000127, 30146.t000130, 30146.t000167, 30146.t000204, 30147.t000050, 30147.t000066, 30147.t000072, 30147.t000076, 30147.t000084,
30147.t000085, 30147.t000092, 30147.t000100, 30147.t000126, 30147.t000128, 30147.t000141, 30147.t000152, 30147.t000163, 30147.t000179, 30147.t000289, 30147.t000303, 30147.t000317, 30147.t000323, 30147.t000326, 30147.t000365, 30147.t000380, 30147.t000385, 30147.t000398, 30147.t000421, 30147.t000423, 30147.t000429, 30147.t000447, 30147.t000452, 30147.t000457, 30147.t000467,
30147.t000468, 30147.t000481, 30147.t000485, 30147.t000537, 30147.t000553, 30147.t000559, 30147.t000574, 30147.t000575, 30147.t000578, 30147.t000585, 30147.t000586, 30147.t000664, 30147.t000672, 30147.t000687, 30147.t000693, 30147.t000711, 30147.t000714, 30147.t000719, 30148.t000011, 30148.t000017, 30148.t000025, 30148.t000045, 30148.t000083, 30148.t000085, 30149.t000002,
30150.t000017, 30152.t000003, 30155.t000019, 30156.t000013, 30156.t000014, 30156.t000048, 30157.t000023, 30158.t000001, 30161.t000001, 30167.t000010, 30167.t000032, 30169.t000002, 30169.t000012, 30169.t000013, 30169.t000018, 30169.t000038, 30169.t000039, 30169.t000040, 30169.t000046, 30169.t000082, 30169.t000095, 30169.t000102, 30169.t000108, 30169.t000127, 30169.t000137,
30169.t000138, 30169.t000147, 30169.t000161, 30169.t000181, 30169.t000188, 30169.t000230, 30169.t000243, 30169.t000248, 30169.t000272, 30169.t000333, 30169.t000344, 30169.t000358, 30169.t000363, 30169.t000416, 30170.t000012, 30170.t000021, 30170.t000035, 30170.t000040, 30170.t000066, 30170.t000091, 30170.t000093, 30170.t000107, 30170.t000134, 30170.t000171, 30170.t000180,
30170.t000186, 30170.t000189, 30170.t000244, 30170.t000255, 30170.t000256, 30170.t000258, 30170.t000271, 30170.t000278, 30170.t000282, 30170.t000293, 30170.t000308, 30170.t000310, 30170.t000311, 30170.t000313, 30170.t000381, 30170.t000437, 30170.t000483, 30170.t000497, 30170.t000524, 30170.t000536, 30170.t000573, 30170.t000580, 30170.t000586, 30170.t000590, 30170.t000594,
30170.t000600, 30170.t000704, 30170.t000751, 30170.t000753, 30170.t000755, 30170.t000785, 30171.t000004, 30171.t000007, 30174.t000008, 30174.t000009, 30174.t000030, 30174.t000033, 30174.t000060, 30174.t000066, 30174.t000078, 30174.t000087, 30174.t000089, 30174.t000103, 30174.t000109, 30174.t000111, 30174.t000134, 30174.t000138, 30174.t000139, 30174.t000150, 30174.t000172,
30174.t000215, 30174.t000233, 30174.t000240, 30174.t000258, 30174.t000279, 30174.t000293, 30174.t000294, 30174.t000295, 30174.t000306, 30174.t000311, 30174.t000313, 30174.t000314, 30174.t000329, 30174.t000360, 30174.t000366, 30174.t000388, 30174.t000389, 30174.t000421, 30174.t000440, 30174.t000466, 30174.t000470, 30174.t000480, 30174.t000481, 30174.t000487, 30174.t000500,
30174.t000503, 30174.t000504, 30174.t000505, 30174.t000536, 30174.t000544, 30178.t000007, 30178.t000014, 30178.t000015, 30178.t000027, 30179.t000022, 30179.t000028, 30179.t000029, 30180.t000001, 30180.t000046, 30183.t000038, 30184.t000005, 30185.t000007, 30185.t000015, 30185.t000027, 30186.t000001, 30186.t000005, 30189.t000016, 30189.t000025, 30189.t000026, 30190.t000002,
30190.t000025, 30190.t000030, 30190.t000043, 30190.t000050, 30190.t000059, 30190.t000097, 30190.t000104, 30190.t000107, 30190.t000116, 30190.t000132, 30190.t000157, 30190.t000158, 30190.t000165, 30190.t000181, 30190.t000199, 30190.t000202, 30190.t000262, 30190.t000270, 30190.t000289, 30190.t000291, 30190.t000296, 30190.t000302, 30190.t000328, 30190.t000337, 30190.t000355,
30190.t000359, 30190.t000360, 30190.t000365, 30190.t000367, 30190.t000392, 30190.t000412, 30190.t000430, 30190.t000444, 30190.t000445, 30190.t000483, 30190.t000486, 30190.t000499, 30190.t000550, 30190.t000553, 30190.t000554, 30190.t000565, 30190.t000567, 30198.t000001, 30198.t000039, 30198.t000040, 30200.t000001, 30200.t000009, 30200.t000016, 30204.t000025, 30204.t000061,
30204.t000062, 30204.t000067, 30204.t000076, 30204.t000089, 30205.t000031, 30206.t000010, 30206.t000011, 30206.t000022, 30209.t000031, 30209.t000036, 30217.t000004, 30217.t000009, 30223.t000001, 30225.t000015, 30225.t000018, 30226.t000034, 30226.t000062, 38288.t000002, 52298.t000001, 54113.t000002, 56962.t000001
